One subsystem of EMBL GEMs Actinomyces urinae Marseille P2225, a genome-scale metabolic model of Actinomyces urinae Marseille P2225: 63 reactions and 27 genes.
The model file names no subsystems; reactions are grouped by the subsystem or pathway that their identifiers have in BiGG, VMH, KEGG or MetaCyc, so a group may be only a fragment of its pathway.

1. D-alanine-D-alanine ligase (reversible), EC 6.3.2.4
   2 D-Alanine + ATP <-> ADP + D-Alanyl-D-alanine + H+ + Phosphate  (cytosol)
   Genes: WP_072340329.1 or WP_072343608.1

2. UDP-N-acetylmuramoyl-L-alanyl-D-glutamyl-meso-2,6-diaminopimeloyl-D-alanyl-D-alanine synthetase, EC 6.3.2.10
   D-Alanyl-D-alanine + ATP + UDP-N-acetylmuramoyl-L-alanyl-D-gamma-glutamyl-meso-2,6-diaminopimelate -> ADP + H+ + Phosphate + UDP-N-acetylmuramoyl-L-alanyl-D-glutamyl-meso-2,6-diaminopimeloyl-D-alanyl-D-alanine  (cytosol)
   Genes: WP_072341024.1

3. Phospho-N-acetylmuramoyl-pentapeptide-transferase (meso-2,6-diaminopimelate), EC 2.7.8.13
   Undecaprenyl phosphate + UDP-N-acetylmuramoyl-L-alanyl-D-glutamyl-meso-2,6-diaminopimeloyl-D-alanyl-D-alanine -> Undecaprenyl-diphospho-N-acetylmuramoyl-L-alanyl-D-glutamyl-meso-2,6-diaminopimeloyl-D-alanyl-D-alanine + UMP  (cytosol)
   Genes: WP_072341027.1

4. UDP-N-acetylglucosamine-N-acetylmuramyl-(pentapeptide)pyrophosphoryl-undecaprenol N-acetylglucosamine transferase, EC 2.4.1.227
   UDP-N-acetyl-D-glucosamine + Undecaprenyl-diphospho-N-acetylmuramoyl-L-alanyl-D-glutamyl-meso-2,6-diaminopimeloyl-D-alanyl-D-alanine -> H+ + Undecaprenyl-diphospho-N-acetylmuramoyl-(N-acetylglucosamine)-L-ala-D-glu-meso-2,6-diaminopimeloyl-D-ala-D-ala + UDP  (cytosol)
   Genes: WP_072341036.1

5. PBP substrate translocator
   Undecaprenyl-diphospho-N-acetylmuramoyl-(N-acetylglucosamine)-L-ala-D-glu-meso-2,6-diaminopimeloyl-D-ala-D-ala [cytosol] <-> Undecaprenyl-diphospho-N-acetylmuramoyl-(N-acetylglucosamine)-L-ala-D-glu-meso-2,6-diaminopimeloyl-D-ala-D-ala [extracellular space]
   Genes: WP_072341534.1

6. Murein polymerizing transglycosylase 2 (three linked units)
   Two linked disacharide pentapeptide murein units (uncrosslinked, middle of chain) + Undecaprenyl-diphospho-N-acetylmuramoyl-(N-acetylglucosamine)-L-ala-D-glu-meso-2,6-diaminopimeloyl-D-ala-D-ala -> H+ + Three linked disacharide pentapeptide murein units (uncrosslinked, middle of chain) + Undecaprenyl diphosphate  (extracellular space)
   Genes: WP_072343585.1

7. Murein crosslinking transpeptidase 1A:(A2pm->D-ala) (periplasm)
   Three linked disacharide pentapeptide murein units (uncrosslinked, middle of chain) -> 2 D-Alanine + Three disacharide linked murein units (pentapeptide crosslinked tetrapeptide (A2pm->D-ala) tetrapeptide corsslinked tetrapeptide (A2pm->D-ala)) (middle of chain)  (extracellular space)
   Genes: WP_072343585.1

8. Murein polymerizing transglycosylase
   2 Undecaprenyl-diphospho-N-acetylmuramoyl-(N-acetylglucosamine)-L-ala-D-glu-meso-2,6-diaminopimeloyl-D-ala-D-ala -> 2 H+ + Two linked disacharide pentapeptide murein units (uncrosslinked, middle of chain) + 2 Undecaprenyl diphosphate  (extracellular space)
   Genes: WP_072343585.1

9. Murein crosslinking transpeptidase 1A:(A2pm->D-ala) (periplasm)
   Two linked disacharide pentapeptide murein units (uncrosslinked, middle of chain) -> D-Alanine + Two disacharide linked murein units, pentapeptide crosslinked tetrapeptide (A2pm->D-ala) (middle of chain)  (extracellular space)
   Genes: WP_072343585.1

10. Murein crosslinking transpeptidase 1B:(A2pm->A2pm) (periplasm)
   Two linked disacharide pentapeptide murein units (uncrosslinked, middle of chain) -> D-Alanyl-D-alanine + Two disacharide linked murein units, pentapeptide corsslinked tripeptide (A2pm->A2pm) (middle of chain)  (extracellular space)
   Genes: WP_072343585.1

11. Fatty-acid-CoA ligase (decanoate transport via vectoral Co-A coupling)
   ATP [cytosol] + CoA [cytosol] + Decanoate (n-C10:0) [periplasm] + H+ [periplasm] -> AMP [cytosol] + Decanoyl-CoA (n-C10:0CoA) [cytosol] + H+ [cytosol] + Diphosphate [cytosol]
   Genes: WP_072341766.1

12. Fatty-acid-CoA thioesterase (decanoate), EC 3.1.2.2
   Decanoyl-CoA (n-C10:0CoA) + H2O -> CoA + Decanoate (n-C10:0) + H+  (cytosol)
   Genes: WP_072342060.1

13. Fatty-acid-CoA ligase (dodecanoate transport via vectoral Co-A coupling)
   ATP [cytosol] + CoA [cytosol] + Dodecanoate (n-C12:0) [periplasm] + H+ [periplasm] -> AMP [cytosol] + Dodecanoyl-CoA (n-C12:0CoA) [cytosol] + H+ [cytosol] + Diphosphate [cytosol]
   Genes: WP_072341766.1

14. Fatty-acid-CoA thioesterase (dodecanoate), EC 3.1.2.2
   Dodecanoyl-CoA (n-C12:0CoA) + H2O -> CoA + Dodecanoate (n-C12:0) + H+  (cytosol)
   Genes: WP_072342060.1

15. Acyl-[acyl-carrier-protein] synthetase  (n-C12:0), EC 6.2.1.
   Acyl carrier protein + ATP + Dodecanoate (n-C12:0) -> AMP + Dodecanoyl-ACP (n-C12:0ACP) + Diphosphate  (cytosol)

16. 3-oxoacyl-[acyl-carrier-protein] synthase (n-C14:0), EC 2.3.1.86
   Dodecanoyl-ACP (n-C12:0ACP) + H+ + Malonyl-[acyl-carrier protein] -> 3-Oxotetradecanoyl-[acyl-carrier protein] + Acyl carrier protein + CO2  (cytosol)

17. 3-oxoacyl-[acyl-carrier-protein] reductase (n-C14:0), EC 2.3.1.86
   3-Oxotetradecanoyl-[acyl-carrier protein] + H+ + NADPH <-> (R)-3-Hydroxytetradecanoyl-[acyl-carrier protein] + NADP+  (cytosol)
   Genes: WP_072341595.1 or WP_072344315.1

18. Acyl-[acyl-carrier-protein] synthetase (n-C14:0), EC 6.2.1.20
   Acyl carrier protein + ATP + Tetradecanoate (n-C14:0) -> AMP + Myristoyl-ACP (n-C14:0ACP) + Diphosphate  (cytosol)

19. Acyl-[acyl-carrier-protein] synthetase  (n-C16:0), EC 6.2.1.20
   Acyl carrier protein + ATP + Hexadecanoate (n-C16:0) -> AMP + Palmitoyl-ACP (n-C16:0ACP) + Diphosphate  (cytosol)

20. Acyl-[acyl-carrier-protein] synthetase  (n-C18:0), EC 6.2.1.20
   Acyl carrier protein + ATP + Octadecanoate (n-C18:0) -> AMP + Octadecanoyl-ACP (n-C18:0ACP) + Diphosphate  (cytosol)

21. Fatty-acid-CoA ligase (tetradecanoate transport via vectoral Co-A coupling)
   ATP [cytosol] + CoA [cytosol] + H+ [periplasm] + Tetradecanoate (n-C14:0) [periplasm] -> AMP [cytosol] + H+ [cytosol] + Diphosphate [cytosol] + Tetradecanoyl-CoA (n-C14:0CoA) [cytosol]
   Genes: WP_072341766.1

22. Fatty-acid-CoA thioesterase (tetradecanoate), EC 3.1.2.2
   H2O + Tetradecanoyl-CoA (n-C14:0CoA) -> CoA + H+ + Tetradecanoate (n-C14:0)  (cytosol)
   Genes: WP_072342060.1

23. Fatty-acid-CoA ligase (tetradecenoate transport via vectoral Co-A coupling)
   ATP [cytosol] + CoA [cytosol] + H+ [periplasm] + Tetradecenoate (n-C14:1) [periplasm] -> AMP [cytosol] + H+ [cytosol] + Diphosphate [cytosol] + Tetradecenoyl-CoA (n-C14:1CoA) [cytosol]
   Genes: WP_072341766.1

24. Fatty-acid-CoA thioesterase (tetradecenoate)
   H2O + Tetradecenoyl-CoA (n-C14:1CoA) -> CoA + H+ + Tetradecenoate (n-C14:1)  (cytosol)
   Genes: WP_072342060.1

25. Fatty-acid-CoA ligase (hexadecanoate transport via vectoral Co-A coupling)
   ATP [cytosol] + CoA [cytosol] + H+ [periplasm] + Hexadecanoate (n-C16:0) [periplasm] -> AMP [cytosol] + H+ [cytosol] + Palmitoyl-CoA (n-C16:0CoA) [cytosol] + Diphosphate [cytosol]
   Genes: WP_072341766.1

26. Fatty-acid-CoA thioesterase (hexadecanoate), EC 3.1.2.22
   H2O + Palmitoyl-CoA (n-C16:0CoA) -> CoA + H+ + Hexadecanoate (n-C16:0)  (cytosol)
   Genes: WP_072342060.1

27. Fatty-acid-CoA ligase (hexadecenoate transport via vectoral Co-A coupling)
   ATP [cytosol] + CoA [cytosol] + H+ [periplasm] + Hexadecenoate (n-C16:1) [periplasm] -> AMP [cytosol] + H+ [cytosol] + Hexadecenoyl-CoA (n-C16:1CoA) [cytosol] + Diphosphate [cytosol]
   Genes: WP_072341766.1

28. Fatty-acid-CoA thioesterase (hexadecenoate)
   H2O + Hexadecenoyl-CoA (n-C16:1CoA) -> CoA + H+ + Hexadecenoate (n-C16:1)  (cytosol)
   Genes: WP_072342060.1

29. Fatty-acid-CoA ligase (octadecanoate transport via vectoral Co-A coupling)
   ATP [cytosol] + CoA [cytosol] + H+ [periplasm] + Octadecanoate (n-C18:0) [periplasm] -> AMP [cytosol] + H+ [cytosol] + Diphosphate [cytosol] + Stearoyl-CoA (n-C18:0CoA) [cytosol]
   Genes: WP_072341766.1

30. Fatty-acid-CoA thioesterase (octadecanoate), EC 3.1.2.2
   H2O + Stearoyl-CoA (n-C18:0CoA) -> CoA + H+ + Octadecanoate (n-C18:0)  (cytosol)
   Genes: WP_072342060.1

31. Fatty-acid-CoA ligase (octadecenoate transport via vectoral Co-A coupling)
   ATP [cytosol] + CoA [cytosol] + H+ [periplasm] + Octadecenoate (n-C18:1) [periplasm] -> AMP [cytosol] + H+ [cytosol] + Octadecenoyl-CoA (n-C18:1CoA) [cytosol] + Diphosphate [cytosol]
   Genes: WP_072341766.1

32. Fatty-acid-CoA thioesterase (octadecenoate)
   H2O + Octadecenoyl-CoA (n-C18:1CoA) -> CoA + H+ + Octadecenoate (n-C18:1)  (cytosol)
   Genes: WP_072342060.1

33. Fatty-acid-CoA ligase (hexanoate transport via vectoral Co-A coupling)
   ATP [cytosol] + CoA [cytosol] + H+ [periplasm] + Hexanoate (n-C6:0) [periplasm] -> AMP [cytosol] + H+ [cytosol] + Hexanoyl-CoA (n-C6:0CoA) [cytosol] + Diphosphate [cytosol]
   Genes: WP_072341766.1

34. Fatty-acid-CoA thioesterase (hexanoate)
   H2O + Hexanoyl-CoA (n-C6:0CoA) -> CoA + H+ + Hexanoate (n-C6:0)  (cytosol)
   Genes: WP_072342060.1

35. Fatty-acid-CoA ligase (octanoate transport via vectoral Co-A coupling)
   ATP [cytosol] + CoA [cytosol] + H+ [periplasm] + Octanoate (n-C8:0) [periplasm] -> AMP [cytosol] + H+ [cytosol] + Octanoyl-CoA (n-C8:0CoA) [cytosol] + Diphosphate [cytosol]
   Genes: WP_072341766.1

36. Fatty-acid-CoA thioesterase (octanoate)
   H2O + Octanoyl-CoA (n-C8:0CoA) -> CoA + H+ + Octanoate (n-C8:0)  (cytosol)
   Genes: WP_072342060.1

37. Glucosamine-1-phosphate N-acetyltransferase, EC 2.3.1.157
   Acetyl-CoA + D-Glucosamine 1-phosphate -> N-Acetyl-D-glucosamine 1-phosphate + CoA + H+  (cytosol)
   Genes: WP_072342662.1

38. UDP-N-acetylglucosamine diphosphorylase, EC 2.7.7.23
   N-Acetyl-D-glucosamine 1-phosphate + H+ + UTP -> Diphosphate + UDP-N-acetyl-D-glucosamine  (cytosol)
   Genes: WP_072342662.1

39. UDP-N-acetylglucosamine 1-carboxyvinyltransferase, EC 2.5.1.7
   Phosphoenolpyruvate + UDP-N-acetyl-D-glucosamine -> Phosphate + UDP-N-acetyl-3-O-(1-carboxyvinyl)-D-glucosamine  (cytosol)
   Genes: WP_072340317.1

40. UDP-N-acetylenolpyruvoylglucosamine reductase, EC 1.3.1.98
   H+ + NADPH + UDP-N-acetyl-3-O-(1-carboxyvinyl)-D-glucosamine -> NADP+ + UDP-N-acetylmuramate  (cytosol)
   Genes: WP_072342882.1

41. UDP-N-acetylmuramoyl-L-alanine synthetase, EC 6.3.2.8
   L-Alanine + ATP + UDP-N-acetylmuramate -> ADP + H+ + Phosphate + UDP-N-acetylmuramoyl-L-alanine  (cytosol)
   Genes: WP_072341040.1

42. UDP-N-acetylmuramoyl-L-alanyl-D-glutamate synthetase, EC 6.3.2.9
   ATP + D-Glutamate + UDP-N-acetylmuramoyl-L-alanine -> ADP + H+ + Phosphate + UDP-N-acetylmuramoyl-L-alanyl-D-glutamate  (cytosol)
   Genes: WP_072341030.1

43. UDP-N-acetylmuramoyl-L-alanyl-D-glutamyl-meso-2,6-diaminopimelate synthetase, EC 6.3.2.13
   Meso-2,6-Diaminoheptanedioate + ATP + UDP-N-acetylmuramoyl-L-alanyl-D-glutamate -> ADP + H+ + Phosphate + UDP-N-acetylmuramoyl-L-alanyl-D-gamma-glutamyl-meso-2,6-diaminopimelate  (cytosol)
   Genes: WP_072341021.1 or WP_072344288.1

44. Alpha-D-glucose cytidylyltransferase, EC 2.7.7.33
   CTP + D-Glucose 1-phosphate + H+ <-> Diphosphate + CDP-glucose  (cytosol)

45. CDP glucose 4 6 dehydratase, EC 4.2.1.45
   CDP-glucose -> H2O + CDP-4-dehydro-6-deoxy-D-glucose  (cytosol)

46. CDP 4 dehydro 6 deoxyglucose reductase
   H+ + NADH + CDP-4-dehydro-6-deoxy-D-glucose -> H2O + NAD+ + CDP-4-dehydro-3-6-dideoxy-D-glucose  (cytosol)

47. CDP abequose synthase
   H+ + NADH + CDP-4-dehydro-3-6-dideoxy-D-glucose -> NAD+ + CDP-abequose  (cytosol)

48. Abequosyl transferase
   CDP-abequose + Undecaprenyl diphosphate galactose-rhamnose-mannose -> CDP + H+ + Undecaprenyl diphosphate galactose-rhamnose-mannose-abequose  (cytosol)

49. O-antigen Acetyl-Transferase
   Acetyl-CoA + Undecaprenyl diphosphate galactose-rhamnose-mannose-abequose -> CoA + Undecaprenyl diphosphate galactose-rhamnose-mannose-abequose-acetyl  (cytosol)

50. Glucose-1-phosphate thymidylyltransferase, EC 2.7.7.24
   DTTP + D-Glucose 1-phosphate + H+ -> DTDPglucose + Diphosphate  (cytosol)
   Genes: WP_072342340.1

51. DTDPglucose 4,6-dehydratase, EC 4.2.1.46
   DTDPglucose -> DTDP-4-dehydro-6-deoxy-D-glucose + H2O  (cytosol)
   Genes: WP_072340262.1 or WP_072342337.1

52. DTDP-4-dehydrorhamnose 3,5-epimerase, EC 5.1.3.13
   DTDP-4-dehydro-6-deoxy-D-glucose -> DTDP-4-dehydro-6-deoxy-L-mannose  (cytosol)

53. DTDP-4-dehydrorhamnose reductase, EC 1.1.1.133
   DTDP-4-dehydro-6-deoxy-L-mannose + H+ + NADPH -> DTDP-L-rhamnose + NADP+  (cytosol)

54. Rhamnosyl transferase
   DTDP-L-rhamnose + Undecaprenyl diphosphate galactose -> DTDP + H+ + Undecaprenyl diphosphate galactose-rhamnose  (cytosol)

55. Mannosyl transferase
   GDP-D-mannose + Undecaprenyl diphosphate galactose-rhamnose -> GDP + H+ + Undecaprenyl diphosphate galactose-rhamnose-mannose  (cytosol)

56. UTP-glucose-1-phosphate uridylyltransferase (irreversible), EC 2.7.7.9
   D-Glucose 1-phosphate + H+ + UTP -> Diphosphate + UDPglucose  (cytosol)
   Genes: WP_072344549.1

57. UDPglucose 6-dehydrogenase, EC 1.1.1.22
   H2O + 2 NAD+ + UDPglucose -> 3 H+ + 2 NADH + UDP-D-glucuronate  (cytosol)
   Genes: WP_072344789.1

58. Glutamate racemase, EC 5.1.1.3
   D-Glutamate <-> L-Glutamate  (cytosol)
   Genes: WP_072340645.1

59. Mannose-1-phosphate guanylyltransferase (GDP), EC 2.7.7.22
   GDP + H+ + D-Mannose 1-phosphate -> GDP-D-mannose + Phosphate  (cytosol)

60. Myo-inositol 1-phosphatase, EC 3.1.3.25
   H2O + 1D-myo-Inositol 1-phosphate -> Myo-Inositol + Phosphate  (cytosol)
   Genes: WP_072340363.1

61. Phosphoglucosamine mutase, EC 5.4.2.10
   D-Glucosamine 1-phosphate <-> D-Glucosamine 6-phosphate  (cytosol)
   Genes: WP_072342783.1

62. Undecaprenyl-diphosphatase
   H2O + Undecaprenyl diphosphate -> H+ + Phosphate + Undecaprenyl phosphate  (cytosol)
   Genes: WP_072341655.1

63. Undecaprenol-phosphate galactosephosphotransferase
   2 H+ + Undecaprenyl phosphate + UDPgalactose -> UMP + Undecaprenyl diphosphate galactose  (cytosol)

Subsystem: Cell Envelope Biosynthesis